Pathway: Aminobenzoate degradation - Dechloromonas sp. HYN0024
KEGG pathway dey00627
Organism: Dechloromonas sp. HYN0024 (Prokaryotes > Bacteria > Betaproteobacteria > Dechloromonas)
The steps and any description are KEGG's general ones. This genome's genes are matched to them by orthology.
Class: Metabolism > Xenobiotics biodegradation and metabolism

Reactions
  Benzoyl phosphate => Benzoate. Benzoyl phosphate + H2O <=> Benzoate + Orthophosphate (R01421, EC 3.6.1.7). Catalysed by acylphosphatase: HYN24_10540.
  Phenol => 4-Hydroxybenzoate. 4-Hydroxybenzoate <=> Phenol + CO2 (R01238, EC 4.1.1.61). Catalysed by flavin prenyltransferase: HYN24_00410.
  Crotonoyl-CoA => (S)-3-Hydroxybutanoyl-CoA. (S)-3-Hydroxybutanoyl-CoA <=> Crotonoyl-CoA + H2O (R03026, EC 4.2.1.17). Catalysed by enoyl-CoA hydratase: HYN24_00885.
  Links 4-Nitrobenzoate and 4-Hydroxylaminobenzoate. 4-Nitrobenzoate + 2 NADPH + 2 H+ <=> 4-Hydroxylaminobenzoate + 2 NADP+ + H2O (R13557, EC 1.7.1.-). Catalysed by 4-nitrobenzoate reductase: HYN24_02910.
